L-tryptophan biosynthesis in Aerophototrophica crusticola

Class: Amino-acid biosynthesis. Proteins placed by automatic annotation (unreviewed entries).

Sub-pathway: L-tryptophan from chorismate
Step 1 of 5: anthranilate synthase (EC 4.1.3.27). Genes: trpE (HHL28_06920, A0A858R643)
  chorismate + L-glutamine = anthranilate + pyruvate + L-glutamate + H(+) [RHEA:21732]
Step 2 of 5: anthranilate phosphoribosyltransferase (EC 2.4.2.18). Genes: trpD (HHL28_06530, A0A858R5T6)
  N-(5-phospho-beta-D-ribosyl)anthranilate + diphosphate = 5-phospho-alpha-D-ribose 1-diphosphate + anthranilate [RHEA:11768]
Step 3 of 5: phosphoribosylanthranilate isomerase (EC 5.3.1.24). Genes: trpF (HHL28_15455, A0A858RA64)
  N-(5-phospho-beta-D-ribosyl)anthranilate = 1-(2-carboxyphenylamino)-1-deoxy-D-ribulose 5-phosphate [RHEA:21540]
Step 4 of 5: indole-3-glycerol-phosphate synthase (EC 4.1.1.48). Genes: trpC (HHL28_06525, A0A858R5K0)
  1-(2-carboxyphenylamino)-1-deoxy-D-ribulose 5-phosphate + H(+) = (1S,2R)-1-C-(indol-3-yl)glycerol 3-phosphate + CO2 + H2O [RHEA:23476]
Step 5 of 5: tryptophan synthase (EC 4.2.1.20). Genes: trpB (HHL28_17525, A0A858RAW1), trpA (HHL28_17530, A0A858RBA5)
  (1S,2R)-1-C-(indol-3-yl)glycerol 3-phosphate + L-serine = D-glyceraldehyde 3-phosphate + L-tryptophan + H2O [RHEA:10532]
